Organism: Desulfotomaculum nigrificans CO-1-SRB. Proteins placed by automatic annotation (unreviewed entries).

Sub-pathway: isopentenyl diphosphate from 1-deoxy-D-xylulose 5-phosphate
Step 1 of 6: 1-deoxy-D-xylulose-5-phosphate reductoisomerase (EC 1.1.1.267). Genes: dxr (Desca_1505, F6B6I6)
  2-C-methyl-D-erythritol 4-phosphate + NADP(+) = 1-deoxy-D-xylulose 5-phosphate + NADPH + H(+) [RHEA:13717]
Step 2 of 6: 2-C-methyl-D-erythritol 4-phosphate cytidylyltransferase (EC 2.7.7.60). Genes: ispD (Desca_0181, F6B566)
  2-C-methyl-D-erythritol 4-phosphate + CTP + H(+) = 4-CDP-2-C-methyl-D-erythritol + diphosphate [RHEA:13429]
Step 3 of 6: 4-(cytidine 5'-diphospho)-2-C-methyl-D-erythritol kinase (EC 2.7.1.148). Genes: ispE (Desca_0081, F6B4G3)
  4-CDP-2-C-methyl-D-erythritol + ATP = 4-CDP-2-C-methyl-D-erythritol 2-phosphate + ADP + H(+) [RHEA:18437]
Step 4 of 6: 2-C-methyl-D-erythritol 2,4-cyclodiphosphate synthase (EC 4.6.1.12). Genes: ispF (Desca_0182, F6B567)
  4-CDP-2-C-methyl-D-erythritol 2-phosphate = 2-C-methyl-D-erythritol 2,4-cyclic diphosphate + CMP [RHEA:23864]
Step 5 of 6: (E)-4-hydroxy-3-methylbut-2-enyl-diphosphate synthase (flavodoxin) (EC 1.17.7.3). Genes: ispG (Desca_1503, F6B639)
  (2E)-4-hydroxy-3-methylbut-2-enyl diphosphate + oxidized [flavodoxin] + H2O + 2 H(+) = 2-C-methyl-D-erythritol 2,4-cyclic diphosphate + reduced [flavodoxin] [RHEA:43604]
Step 6 of 6: 4-hydroxy-3-methylbut-2-enyl diphosphate reductase (EC 1.17.7.4). Genes: ispH (Desca_2014, F6B981)
  dimethylallyl diphosphate + 2 oxidized [2Fe-2S]-[ferredoxin] + H2O = (2E)-4-hydroxy-3-methylbut-2-enyl diphosphate + 2 reduced [2Fe-2S]-[ferredoxin] + 2 H(+) [RHEA:24825]
  isopentenyl diphosphate + 2 oxidized [2Fe-2S]-[ferredoxin] + H2O = (2E)-4-hydroxy-3-methylbut-2-enyl diphosphate + 2 reduced [2Fe-2S]-[ferredoxin] + 2 H(+) [RHEA:24488]

Pathway: isopentenyl diphosphate biosynthesis via DXP pathway (isoprenoid biosynthesis) in Desulfotomaculum nigrificans CO-1-SRB.
